L484_008004 targets
Morus notabilis, PlantRegMap

Method: promoter motif matches that lie in conserved elements or pass the FunTFBS conservation filter

Targets with a functional binding site (FunTFBS) (12):
hypothetical, L484_005914, L484_006727, L484_007942, L484_008004, L484_012269, L484_014327, L484_017676, L484_021585, L484_022796, L484_023663, Probable

Targets with a motif in a conserved element (122):
L484_015839 L484_020418 L484_013499 L484_011795 L484_008199 L484_018229 L484_001720 L484_026550 L484_010313 L484_002559 L484_015379 L484_011276 L484_014860 L484_007980 L484_024250 L484_017678 L484_017980 L484_011970 L484_015633 L484_005908 L484_018033 L484_014181 L484_014193 L484_019836 L484_024651
L484_002114 L484_018458 L484_014960 L484_012709 L484_013689 L484_017143 L484_003524 L484_020276 L484_003197 L484_015840 L484_005307 L484_005030 L484_027466 L484_010357 L484_016263 L484_009667 L484_006455 L484_003467 L484_009985 L484_004935 L484_016668 L484_005677 L484_019837 L484_020507 L484_015227
L484_003581 L484_009632 L484_016514 L484_011680 L484_018126 L484_000706 L484_018900 L484_022859 L484_012521 L484_002161 L484_009439 L484_005767 L484_004189 L484_010647 L484_001516 L484_005527 L484_017728 L484_007737 L484_017028 L484_016449 L484_018402 L484_002558 L484_002583 L484_025921 L484_002063
L484_009568 L484_023119 L484_013195 L484_019278 L484_024339 L484_020595 L484_005632 L484_001327 L484_001662 L484_000765 L484_009950 L484_022293 L484_026542 L484_023768 L484_015037 L484_024486 L484_022271 L484_024155 L484_013497 L484_020420 L484_016615 L484_009831 L484_005769 L484_024340 L484_018026
L484_003254 L484_019255 L484_001233 L484_013478 L484_023590 L484_007452 L484_007467 L484_006025 L484_010025 L484_018034 Flap L484_022478 L484_009029 L484_001066 L484_017752 L484_026973 L484_013827 L484_017888 L484_017122 L484_020579 L484_017554 L484_023655
